UMP biosynthesis via de novo pathway in Pseudooceanicola spongiae

Class: Pyrimidine metabolism. Proteins placed by automatic annotation (unreviewed entries).

Sub-pathway: (S)-dihydroorotate from bicarbonate
Step 1 of 3: carbamoyl-phosphate synthase (glutamine-hydrolyzing) (EC 6.3.5.5); glutaminase (EC 3.5.1.2). Genes: carA (F3W81_09500, A0A7L9WMG6)
  hydrogencarbonate + L-glutamine + 2 ATP + H2O = carbamoyl phosphate + L-glutamate + 2 ADP + phosphate + 2 H(+) [RHEA:18633]
  L-glutamine + H2O = L-glutamate + NH4(+) [RHEA:15889]
Step 1 of 3: carbamoyl-phosphate synthase (glutamine-hydrolyzing) (EC 6.3.5.5); carbamoyl-phosphate synthase (ammonia) (EC 6.3.4.16). Genes: carB (F3W81_10730, A0A7L9WPA5)
  hydrogencarbonate + L-glutamine + 2 ATP + H2O = carbamoyl phosphate + L-glutamate + 2 ADP + phosphate + 2 H(+) [RHEA:18633]
  hydrogencarbonate + NH4(+) + 2 ATP = carbamoyl phosphate + 2 ADP + phosphate + 2 H(+) [RHEA:18029]
Step 2 of 3: aspartate carbamoyltransferase (EC 2.1.3.2). Genes: pyrB (F3W81_20000, A0A7L9WRF8)
  carbamoyl phosphate + L-aspartate = N-carbamoyl-L-aspartate + phosphate + H(+) [RHEA:20013]
Step 3 of 3: dihydroorotase (EC 3.5.2.3). Genes: pyrC (F3W81_07070, A0A7L9WL76)
  (S)-dihydroorotate + H2O = N-carbamoyl-L-aspartate + H(+) [RHEA:24296]

Sub-pathway: orotate from (S)-dihydroorotate (quinone route)
Step 1 of 1: dihydroorotate dehydrogenase (quinone) (EC 1.3.5.2). Genes: F3W81_00845 (A0A7L9WVD3)
  (S)-dihydroorotate + a quinone = orotate + a quinol [RHEA:30187]

Sub-pathway: UMP from orotate
Step 1 of 2: orotate phosphoribosyltransferase (EC 2.4.2.10). Genes: pyrE (F3W81_07075, A0A7L9WJM8), pyrE (F3W81_01130, A0A7L9WRN0)
  orotidine 5'-phosphate + diphosphate = orotate + 5-phospho-alpha-D-ribose 1-diphosphate [RHEA:10380]
Step 2 of 2: orotidine-5'-phosphate decarboxylase (EC 4.1.1.23). Genes: pyrF (F3W81_13075, A0A7L9WP30)
  orotidine 5'-phosphate + H(+) = UMP + CO2 [RHEA:11596]

Not placed at a step:
Member. Genes: pyrD (F3W81_01140, A0A7L9WIB5)
  (S)-dihydroorotate + A = orotate + AH2 [RHEA:18073]
